Coenzyme metabolism > tetrapyrrol biosynthesis > 5-aminolevulinic acid formation > glutamyl-tRNA synthetase (GluRS)
Carica papaya, MapMan bin assignment (PLAZA 5.0)

Identifier: 7.12.1.1
Parent bin: Coenzyme metabolism > tetrapyrrol biosynthesis > 5-aminolevulinic acid formation

Genes assigned to this bin (1):
- Cpa.g.c29182.1
